Organism: Oryza alta
Source: MapMan bin assignment (PLAZA 5.0)

Genes assigned to this bin (1):
- GWHGAZTO090826

MapMan bin: Chromatin organisation > post-translational histone modification > histone deacetylation > HD1 histone deacetylase family > class-I histone deacetylase activities > HDA9-PWR deacetylation complex > component HOS15
Identifier: 12.3.2.1.1.1.3
Parent bin: Chromatin organisation > post-translational histone modification > histone deacetylation > HD1 histone deacetylase family > class-I histone deacetylase activities > HDA9-PWR deacetylation complex
